Protoheme biosynthesis in Tanticharoenia sakaeratensis NBRC 103193

Class: Porphyrin-containing compound metabolism. Proteins placed by automatic annotation (unreviewed entries).

Sub-pathway: protoheme from protoporphyrin-IX
Step 1 of 1: protoporphyrin ferrochelatase (EC 4.98.1.1); coproporphyrin ferrochelatase (EC 4.99.1.9). Genes: hemH (Tasa_046_030, A0A0D6MPY4)
  heme b + 2 H(+) = protoporphyrin IX + Fe(2+) [RHEA:22584]
  Fe-coproporphyrin III + 2 H(+) = coproporphyrin III + Fe(2+) [RHEA:49572]
